L-histidine biosynthesis in Bradyrhizobium erythrophlei

Class: Amino-acid biosynthesis. Proteins placed by automatic annotation (unreviewed entries).

Sub-pathway: L-histidine from 5-phospho-alpha-D-ribose 1-diphosphate
Step 1 of 9: ATP phosphoribosyltransferase (EC 2.4.2.17). Genes: hisG (SAMN05444170_1345, A0A1M7TCR8)
  1-(5-phospho-beta-D-ribosyl)-ATP + diphosphate = 5-phospho-alpha-D-ribose 1-diphosphate + ATP [RHEA:18473]
Step 2 of 9: phosphoribosyl-ATP diphosphatase (EC 3.6.1.31). Genes: hisE (SAMN05444170_1890, A0A1M7TK01), hisE (SAMN05444170_2801, A0A1M7TVP0), SAMN05444170_3561 (A0A1M7U514)
  1-(5-phospho-beta-D-ribosyl)-ATP + H2O = 1-(5-phospho-beta-D-ribosyl)-5'-AMP + diphosphate + H(+) [RHEA:22828]
Step 3 of 9: phosphoribosyl-AMP cyclohydrolase (EC 3.5.4.19); phosphoribosyl-ATP diphosphatase (EC 3.6.1.31). Genes: hisI (SAMN05444170_5645, A0A1M7ULF7)
  1-(5-phospho-beta-D-ribosyl)-5'-AMP + H2O = 1-(5-phospho-beta-D-ribosyl)-5-[(5-phospho-beta-D-ribosylamino)methylideneamino]imidazole-4-carboxamide [RHEA:20049]
  1-(5-phospho-beta-D-ribosyl)-ATP + H2O = 1-(5-phospho-beta-D-ribosyl)-5'-AMP + diphosphate + H(+) [RHEA:22828]
Step 4 of 9: 1-(5-phosphoribosyl)-5-[(5-phosphoribosylamino)methylideneamino]imidazole-4-carboxamide isomerase (EC 5.3.1.16). Genes: hisA (SAMN05444170_2799, A0A1M7TVQ7)
  1-(5-phospho-beta-D-ribosyl)-5-[(5-phospho-beta-D-ribosylamino)methylideneamino]imidazole-4-carboxamide = 5-[(5-phospho-1-deoxy-D-ribulos-1-ylimino)methylamino]-1-(5-phospho-beta-D-ribosyl)imidazole-4-carboxamide [RHEA:15469]
Step 5 of 9: imidazole glycerol-phosphate synthase (EC 4.3.2.10). Genes: hisF (SAMN05444170_2800, A0A1M7TVW0)
  5-[(5-phospho-1-deoxy-D-ribulos-1-ylimino)methylamino]-1-(5-phospho-beta-D-ribosyl)imidazole-4-carboxamide + L-glutamine = D-erythro-1-(imidazol-4-yl)glycerol 3-phosphate + 5-amino-1-(5-phospho-beta-D-ribosyl)imidazole-4-carboxamide + L-glutamate + H(+) [RHEA:24793]
Step 5 of 9: imidazole glycerol-phosphate synthase (EC 4.3.2.10); glutaminase (EC 3.5.1.2). Genes: hisH (SAMN05444170_2798, A0A1M7TVJ1)
  5-[(5-phospho-1-deoxy-D-ribulos-1-ylimino)methylamino]-1-(5-phospho-beta-D-ribosyl)imidazole-4-carboxamide + L-glutamine = D-erythro-1-(imidazol-4-yl)glycerol 3-phosphate + 5-amino-1-(5-phospho-beta-D-ribosyl)imidazole-4-carboxamide + L-glutamate + H(+) [RHEA:24793]
  L-glutamine + H2O = L-glutamate + NH4(+) [RHEA:15889]
Step 6 of 9: imidazoleglycerol-phosphate dehydratase (EC 4.2.1.19). Genes: hisB (SAMN05444170_2796, A0A1M7TVI0)
  D-erythro-1-(imidazol-4-yl)glycerol 3-phosphate = 3-(imidazol-4-yl)-2-oxopropyl phosphate + H2O [RHEA:11040]
Step 7 of 9: histidinol-phosphate transaminase (EC 2.6.1.9). Genes: hisC (SAMN05444170_3714, A0A1M7U6U1)
  L-histidinol phosphate + 2-oxoglutarate = 3-(imidazol-4-yl)-2-oxopropyl phosphate + L-glutamate [RHEA:23744]
Step 8 of 9: histidinol-phosphatase (EC 3.1.3.15). Genes: SAMN05444170_3818 (A0A1M7U7M1)
  L-histidinol phosphate + H2O = L-histidinol + phosphate [RHEA:14465]
Step 9 of 9: histidinol dehydrogenase (EC 1.1.1.23). Genes: hisD (SAMN05444170_2049, A0A1M7TLE6)
  L-histidinol + 2 NAD(+) + H2O = L-histidine + 2 NADH + 3 H(+) [RHEA:20641]
